A KEGG organism pathway
Organism: Shewanella maritima (Prokaryotes > Bacteria > other Gammaproteobacteria > Shewanella)
The steps and any description are KEGG's general ones. This genome's genes are matched to them by orthology.

## Interactions and regulation (reference wiring, genes placed by orthology)
  Key: -> activation, -| inhibition, => induced expression, =| repressed expression, --- binding, -+- dissociation, ..> indirect effect, -/- lost interaction, ... state change.
  EXU30_05655 [luxS] is linked to R-THMF (relation type not given)
  crp => EXU30_08115 [zur]

## Genes
  EXU30_05655: S-ribosylhomocysteine lyase [K07173; EC 4.4.1.21]
  EXU30_06535: RNA chaperone Hfq [K03666]
  EXU30_02455: anthranilate synthase component 1 [K01657; EC 4.1.3.27]
  EXU30_02460: aminodeoxychorismate/anthranilate synthase component II [K01658; EC 4.1.3.27]
  EXU30_03405: glycosyltransferase family 2 protein [K12990; EC 2.4.1.-]
  aroG (EXU30_13710): 3-deoxy-7-phosphoheptulonate synthase [K01626; EC 2.5.1.54]
  EXU30_15520: 3-deoxy-7-phosphoheptulonate synthase [K01626; EC 2.5.1.54]
  EXU30_19040: 3-deoxy-7-phosphoheptulonate synthase [K01626; EC 2.5.1.54]
  EXU30_05885: long-chain fatty acid--CoA ligase [K01897; EC 6.2.1.3]
  EXU30_10750: long-chain fatty acid--CoA ligase [K01897; EC 6.2.1.3]
  EXU30_12560: AMP-dependent synthetase [K01897; EC 6.2.1.3]
  EXU30_16005: long-chain fatty acid--CoA ligase [K01897; EC 6.2.1.3]
  fadD (EXU30_18900): long-chain-fatty-acid--CoA ligase FadD [K01897; EC 6.2.1.3]
  crp (EXU30_06440): cAMP-activated global transcriptional regulator CRP [K10914]
  EXU30_08115: transcriptional repressor [K09823]
  ribD (EXU30_05260): bifunctional diaminohydroxyphosphoribosylaminopyrimidine deaminase/5-amino-6-(5-phosphoribosylamino)uracil reductase RibD [K11752; EC 3.5.4.26, 1.1.1.193]
  EXU30_08985: TolC family protein [K18139]
  EXU30_19425: hypothetical protein [K02035]
  EXU30_19435: ABC transporter permease [K02033]
  EXU30_19440: ABC transporter permease [K02034]
  EXU30_19445: ABC transporter ATP-binding protein [K02031, K02032]
  yidC (EXU30_10345): membrane protein insertase YidC [K03217]
  secE (EXU30_11090): preprotein translocase subunit SecE [K03073]
  secG (EXU30_05480): preprotein translocase subunit SecG [K03075]
  secY (EXU30_11255): preprotein translocase subunit SecY [K03076]
  yajC (EXU30_15975): preprotein translocase subunit YajC [K03210]
  secA (EXU30_12050): preprotein translocase subunit SecA [K03070; EC 7.4.2.8]
  ftsY (EXU30_08560): signal recognition particle-docking protein FtsY [K03110]
  secB (EXU30_10635): protein-export chaperone SecB [K03071]
  EXU30_15480: signal recognition particle protein [K03106; EC 3.6.5.4]

## Compounds on the reference map, across all species
Oxygen; Orthophosphate; Sulfate; Succinate semialdehyde; 4-Aminobutanoate; L-Noradrenaline; L-Adrenaline; L-Fucose; N-Butyryl-L-homoserine lactone; N-(3-Oxooctanoyl)homoserine lactone; N-Heptanoylhomoserine lactone; N-(3-Hydroxy-7-cis-tetradecenoyl)homoserine lactone; 2-Heptyl-3-hydroxy-quinolone; AI-2; 3',5'-Cyclic diGMP; CAI-1; N-Acyl-L-homoserine lactone; cis-11-Methyl-2-dodecenoic acid; 2-Heptyl-4(1H)-quinolone; N-(4-Coumaroyl)-L-homoserine lactone; (4S)-4-Hydroxy-5-phosphooxypentane-2,3-dione; N-(3-Hydroxybutanoyl)-L-homoserine lactone; N-Hexanoyl-L-homoserine lactone; N-(3-Oxohexanoyl)-L-homoserine lactone; N-Octanoyl-L-homoserine lactone; N-3-Hydroxyoctanoyl-L-homoserine lactone; N-3-Oxo-dodecanoyl-L-homoserine lactone; cis-2-Dodecenoic acid; AIP-1; CSP; CSP; Blp; SHP2; SHP3; cCF10; iCF10; cAD1; iAD1; ComX pheromone; PhrA pentapeptide; PhrC pentapeptide; PhrE pentapeptide; PhrF pentapeptide; PhrG pentapeptide; PhrH pentapeptide; PhrK pentapeptide; NprX peptide; PapR peptide; AIP-2; AIP-3; AIP-4; AgrD peptide; AgrD1 peptide; GBAP; R-THMF

Name of this pathway: Quorum sensing - Shewanella maritima
KEGG pathway smai02024
Class: Cellular Processes > Cellular community - prokaryotes

Quorum sensing (QS) is a regulatory system that allows bacteria to share information about cell density and adjust gene expression accordingly. All QS bacteria produce and release chemical signal molecules called autoinducers (AIs) that increase in concentration as a function of cell density. The most commonly studied AIs belong to one of the following three categories: acylated homoserine lactones, also referred to as AI-1, used by Gram-negative bacteria; peptide signals, used by Gram-positive bacteria; and AI-2, used by both Gram-negative and Gram-positive bacteria. QS can be divided into at least 4 steps: production of AIs by the bacterial cell; release of AIs, either actively or passively, into the surrounding environment; recognition of AIs by specific receptors; and leading to changes in gene regulation once they exceed a threshold concentration. The processes controlled by QS include virulence, competence, conjugation, antibiotic production, motility, sporulation, and biofilm formation.

## Related pathways
  Flagellar assembly
